Organism: Labrus bergylta. Proteins placed by automatic annotation (unreviewed entries).

Member: hyaluronan synthase (EC 2.4.1.212). Genes: ENSLBEG00000005565.1 (A0A3Q3EI90)
  [hyaluronan](n) + UDP-N-acetyl-alpha-D-glucosamine = N-acetyl-beta-D-glucosaminyl-(1->4)-[hyaluronan](n) + UDP + H(+) [RHEA:20465]
  N-acetyl-beta-D-glucosaminyl-(1->4)-[hyaluronan](n) + UDP-alpha-D-glucuronate = [hyaluronan](n+1) + UDP + H(+) [RHEA:12528]

Pathway: hyaluronan biosynthesis (glycan biosynthesis) in Labrus bergylta.
